Glycerol degradation via glycerol kinase pathway in Polaribacter atrinae

Class: Polyol metabolism. Proteins placed by automatic annotation (unreviewed entries).

Sub-pathway: sn-glycerol 3-phosphate from glycerol
Step 1 of 1: glycerol kinase (EC 2.7.1.30). Genes: glpK (LPB303_14445, A0A176T5A0)
  glycerol + ATP = sn-glycerol 3-phosphate + ADP + H(+) [RHEA:21644]
